A KEGG organism pathway
Organism: Actomonas aquatica (Prokaryotes > Bacteria > Verrucomicrobiota > Actomonas)
Derived from the reference map by orthology, which does not show that the pathway is active here.
Only part of this genome's gene assignments is listed here.

[Genes]
ligA (K1X11_012390): DNA ligase (NAD+) [K01972; EC 6.5.1.2]
ligA (K1X11_021410): DNA ligase (NAD+) [K01972; EC 6.5.1.2]
uvrA (K1X11_004480): excinuclease ABC subunit A [K03701]
uvrA (K1X11_006310): excinuclease ABC subunit A [K03701]
uvrB (K1X11_000940): excinuclease ABC subunit B [K03702]
mfd (K1X11_001010): transcription-repair coupling factor (superfamily II helicase) [K03723; EC 5.6.2.4]

This pathway is Nucleotide excision repair - Actomonas aquatica.
KEGG pathway aaqw03420
Class: Genetic Information Processing > Replication and repair
